L-methionine biosynthesis II (plants)

Organism: Chlamydomonas reinhardtii
Source: ChlamyCyc 9.0 (computationally predicted pathway/genome database)

Identifier: PWY-702
Synonyms: L-methionine biosynthesis via O-phospho-homoserine
Pathway class: L-methionine De Novo Biosynthesis
Part of: superpathway of L-lysine, L-threonine and L-methionine biosynthesis II
Linked pathways: L-homoserine -> L-homoserine biosynthesis
Evidence: computational

Summary:
Supporting evidence for this pathway in Chlamydomonas reinhardtii: This pathway is on the list of Common Viridiplantae Pathways (CVP) generated for the COMET project, which includes pathways that are thought to be present in all or most Viridiplantae species including algae. All UPP pathways are automatically imported into databases regardless of Pathologic predictions.

Summary from MetaCyc:

General Background

L-methionine (Met) is one of the proteinogenic amino acids. In addition to its role in protein biosynthesis, L-methionine is required for a number of important cellular functions, including the initiation of protein synthesis, the methylation of DNA, rRNA and xenobiotics, and the biosynthesis of cysteine, phospholipids and polyamines. In all metzoa L-methionine is an essential amino acid (an indispensable amino acid that cannot be synthesized de novo) and must be supplied in the diet.

Some bacteria can synthesize methionine using organic sulfur through transsulfuration of O-succinyl-L-homoserine with L-cysteine to form L-cystathionine. Cystathionine is then cleaved to L-homocysteine, which is methylated to methionine (L-methionine biosynthesis I) [PMID 3309561]. Plants use a modification of this pathway, where O-phospho-L-homoserine, instead of O-succinyl-L-homoserine, is the intermediate converting homoserine to cystathionine (this pathway).

Other bacteria, as well as yeast and fungi, can use a different route in which they directly assimilate inorganic sulfur by a sulfhydrylation (see L-methionine biosynthesis III). In that route hydrogen sulfide, the final product of microbial sulfate reduction (see MetaCyc pathway assimilatory sulfate reduction I) reacts with O-acetylated homoserine, with replacement of the acetyl group by sulfide to form L-homocysteine, which is once again methylated to methionine (see L-homocysteine biosynthesis).

Most methanogenic archaea utilize yet a different pathway. While these organisms also use hydrogen sulfide as the sulfur source, the other precursor for L-homocysteine production is L-aspartate 4-semialdehyde, produced from L-aspartate (see L-methionine biosynthesis IV).

Methylation of L-homocysteine is catalyzed by either a cobalamin-independent enzyme (EC 2.1.1.13) or a cobalamin-dependent enzyme (EC 2.1.1.14), depending upon the species or growth conditions [PMID 9409150, 12948640].

About This Pathway

In plants the nitrogen and carbon skeleton of methionine comes from L-homoserine, the sulfur atom from L-cysteine, and the methyl group from folate. 

Methionine biosynthesis in plants differs from that in microorganisms, as O-phospho-L-homoserine, rather than O-succinyl-L-homoserine, is the intermediate converting L-homoserine to L-cystathionine. 

Plants also have additional enzymes (EC 2.1.1.10) that can methylate L-homocysteine to L-methionine, using S-methyl-L-methionine and S-adenosyl-L-methionine as the methyl donors. However, those enzymes participate in the S-methyl-L-methionine cycle rather than in in vivo methionine biosynthesis [PMID 11309147].

Reactions in order:
1. L-homoserine + ATP => H+ + O-phospho-L-homoserine + ADP (EC 2.7.1.39; HOMOSERKIN-RXN)
   enzyme: homoserine kinase, encoded by Cre07.g334350, Cre02.g082150, Cre02.g082250, Cre02.g082200; evidence: computational
2. L-cysteine + O-phospho-L-homoserine => L-cystathionine + phosphate (EC 2.5.1.48; CYSPH-RXN)
   no enzyme is linked to this step in the database
3. L-cystathionine => 2-aminoprop-2-enoate + L-homocysteine (EC 4.4.1.8; RXN-15131)
   no enzyme is linked to this step in the database
4. 2-aminoprop-2-enoate => 2-iminopropanoate (RXN-15124; spontaneous)
   part of the overall reaction D-serine => pyruvate + ammonium
   enzyme: D-serine ammonia-lyase, encoded by Cre06.g278101; evidence: computational
5. 2-iminopropanoate + H2O => pyruvate + ammonium (EC 3.5.99.10; RXN-15127; spontaneous)
   enzyme: 2-iminopropanoate deaminase, encoded by Cre16.g669650, Cre06.g278086; evidence: computational
6. 5-methyltetrahydropteroyl tri-L-glutamate + L-homocysteine <=> tetrahydropteroyl tri-L-glutamate + L-methionine (EC 2.1.1.14; HOMOCYSMET-RXN)
   enzyme: cobalamin-independent homocysteine transmethylase, encoded by Cre03.g180750; evidence: computational
   follows step 3

Genes (9): Cre07.g334350, Cre02.g082150, Cre02.g082250, Cre02.g082200, Cre06.g278101, Cre16.g669650, Cre06.g278086, Cre03.g180750, Cre06.g250902
